Organism: Brachypodium distachyon
Source: MapMan bin assignment (PLAZA 5.0)

Genes assigned to this bin (1):
- LOC100824324 (photosynthetic NDH subunit of lumenal location 3, chloroplastic)

MapMan bin: Photosynthesis > photophosphorylation > chlororespiration > NADH dehydrogenase-like (NDH) complex > lumen subcomplex L > component PnsL3/PQL2
Identifier: 1.1.8.1.4.3
Parent bin: Photosynthesis > photophosphorylation > chlororespiration > NADH dehydrogenase-like (NDH) complex > lumen subcomplex L
